Oryzalexin S biosynthesis

Organism: Malus domestica
Source: Plant Reactome R-MDO-1119521; GO: diterpene phytoalexin biosynthetic process (GO:0051502)

Inferred computationally, by protein orthology, from the curated rice pathway; names of forms and residue numbers follow that pathway's proteins.

Parent pathway: Secondary metabolism

Steps:

Reaction 1: syn-copalyl diphosphate->stemar-13-ene
syn-copalyl diphosphate → stemar-13-ene
Takes place in: plastid stroma
Catalysed by: Homologues of ent-sandaracopimaradiene synthase (LOC_OS12G30824.1)
Where:
  syn-copalyl diphosphate = 5alpha,9beta,10alpha-labda-8(20),13-dien-15-yl diphosphate
  Homologues of ent-sandaracopimaradiene synthase (LOC_OS12G30824.1) = any of KS, MD10G0181600, LOC103407925

Participating genes (3): KS, LOC103407925, MD10G0181600